Organism: Salinisphaera LB1, genome GCF_003177035.1 (Gammaproteobacteria); 1 of 2 orthologous groups of one pathway present.

- AsnB, Asparagine synthetase B (glutamine-hydrolyzing) (COG0367; EC 6.3.5.4): SALB1_RS00345 (WP_109992042.1, 638 aa), SALB1_RS00445 (WP_109992060.1, 637 aa)
  L-aspartate + L-glutamine + ATP + H2O = L-asparagine + L-glutamate + AMP + diphosphate + H(+)
Not found in this genome: AsnA (COG2502)

Pathway or system: Asparagine biosynthesis.
